NAD(+) biosynthesis in Streptomyces colonosanans

Class: Cofactor biosynthesis. Proteins placed by automatic annotation (unreviewed entries).

Sub-pathway: iminoaspartate from L-aspartate (oxidase route)
Step 1 of 1: L-aspartate oxidase (EC 1.4.3.16). Genes: BIV24_18760 (A0A1S2P9V4)
  L-aspartate + O2 = iminosuccinate + H2O2 [RHEA:25876]

Sub-pathway: nicotinate D-ribonucleotide from nicotinate
Step 1 of 1: nicotinate phosphoribosyltransferase (EC 6.3.4.21). Genes: BIV24_23050 (A0A1S2P3I0)
  5-phospho-alpha-D-ribose 1-diphosphate + nicotinate + ATP + H2O = nicotinate beta-D-ribonucleotide + ADP + phosphate + diphosphate [RHEA:36163]

Sub-pathway: quinolinate from L-kynurenine
Step 2 of 3: kynureninase (EC 3.7.1.3). Genes: kynU (BIV24_24265, A0A1S2P1P9)
  L-kynurenine + H2O = anthranilate + L-alanine + H(+) [RHEA:16813]
  3-hydroxy-L-kynurenine + H2O = 3-hydroxyanthranilate + L-alanine + H(+) [RHEA:25143]

Sub-pathway: quinolinate from iminoaspartate
Step 1 of 1: quinolinate synthase (EC 2.5.1.72). Genes: nadA (BIV24_07135, A0A1S2PW34)
  iminosuccinate + dihydroxyacetone phosphate = quinolinate + phosphate + 2 H2O + H(+) [RHEA:25888]

Sub-pathway: nicotinate D-ribonucleotide from quinolinate
Step 1 of 1: nicotinate-nucleotide diphosphorylase (carboxylating) (EC 2.4.2.19). Genes: BIV24_18755 (A0A1S2P7K6)
  nicotinate beta-D-ribonucleotide + CO2 + diphosphate = quinolinate + 5-phospho-alpha-D-ribose 1-diphosphate + 2 H(+) [RHEA:12733]

Sub-pathway: deamido-NAD(+) from nicotinate D-ribonucleotide
Step 1 of 1: nicotinate-nucleotide adenylyltransferase (EC 2.7.7.18). Genes: nadD (BIV24_16980, A0A1S2PBA9)
  nicotinate beta-D-ribonucleotide + ATP + H(+) = deamido-NAD(+) + diphosphate [RHEA:22860]

Sub-pathway: NAD(+) from deamido-NAD(+) (L-Gln route)
Step 1 of 1: NAD(+) synthase (glutamine-hydrolyzing) (EC 6.3.5.1). Genes: nadE (BIV24_06605, A0A1S2PX07)
  deamido-NAD(+) + L-glutamine + ATP + H2O = L-glutamate + AMP + diphosphate + NAD(+) + H(+) [RHEA:24384]
